# Terpenoid backbone biosynthesis - Pseudoduganella umbonata
KEGG pathway mum00900
Organism: Pseudoduganella umbonata (Prokaryotes > Bacteria > Betaproteobacteria > Pseudoduganella)
The steps and any description are KEGG's general ones. This genome's genes are matched to them by orthology.
Class: Metabolism > Metabolism of terpenoids and polyketides

C5 isoprenoid biosynthesis, non-mevalonate pathway (module M00096, partly present):
1) D-Glyceraldehyde 3-phosphate + Pyruvate <=> 1-Deoxy-D-xylulose 5-phosphate. Pyruvate + D-Glyceraldehyde 3-phosphate <=> 1-Deoxy-D-xylulose 5-phosphate + CO2 (R05636, EC 2.2.1.7). Catalysed by 1-deoxy-D-xylulose-5-phosphate synthase: FCL38_25190.
2) 1-Deoxy-D-xylulose 5-phosphate => 2-C-Methyl-D-erythritol 4-phosphate. 2-C-Methyl-D-erythritol 4-phosphate + NADP+ <=> 1-Deoxy-D-xylulose 5-phosphate + NADPH + H+ (R05688, EC 1.1.1.267). Catalysed by 1-deoxy-D-xylulose-5-phosphate reductoisomerase: FCL38_08745.
3) 2-C-Methyl-D-erythritol 4-phosphate => 4-(Cytidine 5'-diphospho)-2-C-methyl-D-erythritol. 2-C-Methyl-D-erythritol 4-phosphate + CTP <=> 4-(Cytidine 5'-diphospho)-2-C-methyl-D-erythritol + Diphosphate (R05633, EC 2.7.7.60). Catalysed by 2-C-methyl-D-erythritol 4-phosphate cytidylyltransferase: FCL38_12045.
4) 4-(Cytidine 5'-diphospho)-2-C-methyl-D-erythritol => 2-Phospho-4-(cytidine 5'-diphospho)-2-C-methyl-D-erythritol. 4-(Cytidine 5'-diphospho)-2-C-methyl-D-erythritol + ATP <=> 2-Phospho-4-(cytidine 5'-diphospho)-2-C-methyl-D-erythritol + ADP (R05634, EC 2.7.1.148). Catalysed by 4-diphosphocytidyl-2-C-methyl-D-erythritol kinase: ispE (FCL38_22935).
5) 2-Phospho-4-(cytidine 5'-diphospho)-2-C-methyl-D-erythritol => 2-C-Methyl-D-erythritol 2,4-cyclodiphosphate. 2-Phospho-4-(cytidine 5'-diphospho)-2-C-methyl-D-erythritol <=> 2-C-Methyl-D-erythritol 2,4-cyclodiphosphate + CMP (R05637, EC 4.6.1.12). Catalysed by 2-C-methyl-D-erythritol 2,4-cyclodiphosphate synthase: FCL38_12040.
6) 2-C-Methyl-D-erythritol 2,4-cyclodiphosphate => 1-Hydroxy-2-methyl-2-butenyl 4-diphosphate. 2-C-Methyl-D-erythritol 2,4-cyclodiphosphate + 2 Reduced ferredoxin <=> 1-Hydroxy-2-methyl-2-butenyl 4-diphosphate + H2O + 2 Oxidized ferredoxin (R08689, EC 1.17.7.1). Catalysed by (E)-4-hydroxy-3-methylbut-2-enyl-diphosphate synthase: ispG (FCL38_12570). Alternatively: 1-Hydroxy-2-methyl-2-butenyl 4-diphosphate + H2O + Oxidized flavodoxin <=> 2-C-Methyl-D-erythritol 2,4-cyclodiphosphate + Reduced flavodoxin (R10859, EC 1.17.7.3). Catalysed by (E)-4-hydroxy-3-methylbut-2-enyl-diphosphate synthase: ispG.
7) 1-Hydroxy-2-methyl-2-butenyl 4-diphosphate => Isopentenyl diphosphate. 1-Hydroxy-2-methyl-2-butenyl 4-diphosphate + 2 Reduced ferredoxin + 2 H+ <=> Isopentenyl diphosphate + 2 Oxidized ferredoxin + H2O (R05884, EC 1.17.7.4). Catalysed by 4-hydroxy-3-methylbut-2-en-1-yl diphosphate reductase: ispH (FCL38_14600).
8) Isopentenyl diphosphate <=> Dimethylallyl diphosphate. Reaction R01123. No gene is listed for this step.

C10-C20 isoprenoid biosynthesis, bacteria (module M00364, partly present):
1) Dimethylallyl diphosphate + Isopentenyl diphosphate => Geranyl diphosphate. Dimethylallyl diphosphate + Isopentenyl diphosphate <=> Diphosphate + Geranyl diphosphate (R01658, EC 2.5.1.1). Catalysed by farnesyl diphosphate synthase: FCL38_25185; geranylgeranyl diphosphate synthase, type II: FCL38_23655.
2) Geranyl diphosphate + Isopentenyl diphosphate => trans,trans-Farnesyl diphosphate. Geranyl diphosphate + Isopentenyl diphosphate <=> Diphosphate + trans,trans-Farnesyl diphosphate (R02003, EC 2.5.1.10). Catalysed by farnesyl diphosphate synthase: FCL38_25185; geranylgeranyl diphosphate synthase, type II: FCL38_23655.
3) trans,trans-Farnesyl diphosphate + Isopentenyl diphosphate => Geranylgeranyl diphosphate. trans,trans-Farnesyl diphosphate + Isopentenyl diphosphate <=> Diphosphate + Geranylgeranyl diphosphate (R02061, EC 2.5.1.29). Catalysed by geranylgeranyl diphosphate synthase, type II: FCL38_23655.

Further reactions:
- Acetyl-CoA <=> Acetoacetyl-CoA. 2 Acetyl-CoA <=> CoA + Acetoacetyl-CoA (R00238, EC 2.3.1.9). Catalysed by acetyl-CoA C-acetyltransferase: FCL38_00830, FCL38_05800, FCL38_19940, FCL38_21465.
- trans-Anhydromevalonate 5-phosphate => Isopentenyl phosphate. trans-Anhydromevalonate 5-phosphate <=> Isopentenyl phosphate + CO2 (R12895, EC 4.1.1.126). Catalysed by flavin prenyltransferase: FCL38_19910.
- 1-Hydroxy-2-methyl-2-butenyl 4-diphosphate => Dimethylallyl diphosphate. Dimethylallyl diphosphate + 2 Oxidized ferredoxin + H2O <=> 1-Hydroxy-2-methyl-2-butenyl 4-diphosphate + 2 Reduced ferredoxin + 2 H+ (R08210, EC 1.17.7.4). Catalysed by 4-hydroxy-3-methylbut-2-en-1-yl diphosphate reductase: ispH.
- trans,trans-Farnesyl diphosphate => di-trans,poly-cis-Undecaprenyl diphosphate. trans,trans-Farnesyl diphosphate + 8 Isopentenyl diphosphate <=> di-trans,poly-cis-Undecaprenyl diphosphate + 8 Diphosphate (R06447, EC 2.5.1.31). Catalysed by undecaprenyl diphosphate synthase: uppS (FCL38_08755).
- trans,trans-Farnesyl diphosphate => all-trans-Octaprenyl diphosphate. trans,trans-Farnesyl diphosphate + 5 Isopentenyl diphosphate <=> all-trans-Octaprenyl diphosphate + 5 Diphosphate (R09248, EC 2.5.1.90). Catalysed by octaprenyl-diphosphate synthase: ispB (FCL38_26205).
- S-Farnesyl protein => Protein C-terminal S-farnesyl-L-cysteine. S-Farnesyl protein + H2O <=> Protein C-terminal S-farnesyl-L-cysteine + Peptide (R09845, EC 3.4.24.84). Catalysed by STE24 endopeptidase: FCL38_28745.
